A KEGG organism pathway
Organism: Streptomyces argyrophylli (Prokaryotes > Bacteria > Actinomycetota > Streptomyces)
Projected from a reference pathway through KEGG orthologs, so not all of it need apply to this organism.

Reactions:
Anthranilate => Anthraniloyl-CoA. ATP + Anthranilate + CoA <=> AMP + Diphosphate + Anthraniloyl-CoA (R00982, EC 6.2.1.32). Catalysed by 2-aminobenzoate-CoA ligase: HKX69_07840.
Anthraniloyl-CoA => 2-Amino-5-oxocyclohex-1-enecarbonyl-CoA. Anthraniloyl-CoA + Oxygen + 2 NADH + 2 H+ <=> 2-Amino-5-oxocyclohex-1-enecarbonyl-CoA + H2O + 2 NAD+ (R03998, EC 1.14.13.40). Catalysed by anthraniloyl-CoA monooxygenase: HKX69_07850.
Anthraniloyl-CoA => 2-Amino-5-oxocyclohex-1-enecarbonyl-CoA. Anthraniloyl-CoA + Oxygen + 2 NADPH + 2 H+ <=> 2-Amino-5-oxocyclohex-1-enecarbonyl-CoA + H2O + 2 NADP+ (R03999, EC 1.14.13.40). Catalysed by anthraniloyl-CoA monooxygenase: HKX69_07850.
Benzoyl phosphate => Benzoate. Benzoyl phosphate + H2O <=> Benzoate + Orthophosphate (R01421, EC 3.6.1.7). Catalysed by acylphosphatase: HKX69_09690.
4-Hydroxybenzaldehyde => 4-Hydroxybenzoate. 4-Hydroxybenzaldehyde + NAD+ + H2O <=> 4-Hydroxybenzoate + NADH + H+ (R01293, EC 1.2.1.28). Catalysed by benzaldehyde dehydrogenase (NAD): HKX69_31270.
4-Hydroxyphenylglyoxylate => 4-Hydroxybenzaldehyde. 4-Hydroxyphenylglyoxylate <=> 4-Hydroxybenzaldehyde + CO2 (R02672, EC 4.1.1.7). Catalysed by benzoylformate decarboxylase: HKX69_31275.
Parathion => Paraoxon. Parathion + [Reduced NADPH---hemoprotein reductase] + Oxygen <=> Paraoxon + [Oxidized NADPH---hemoprotein reductase] + Sulfur + H2O (R05259, EC 1.14.14.1). Catalysed by cytochrome P450 / NADPH-cytochrome P450 reductase: HKX69_06430.
Links Ferulate and Feruloyl-CoA. Ferulate + CoA + ATP <=> Feruloyl-CoA + Products of ATP breakdown (R05744, EC 6.2.1.34). Catalysed by trans-feruloyl-CoA synthase: menE (HKX69_34805).
alpha-Oxo-benzeneacetic acid => Benzaldehyde. alpha-Oxo-benzeneacetic acid <=> Benzaldehyde + CO2 (R01764, EC 4.1.1.7). Catalysed by benzoylformate decarboxylase: HKX69_31275.
Benzaldehyde => Benzoate. Benzaldehyde + NAD+ + H2O <=> Benzoate + NADH + H+ (R01419, EC 1.2.1.28). Catalysed by benzaldehyde dehydrogenase (NAD): HKX69_31270.
Phenol => 4-Hydroxybenzoate. 4-Hydroxybenzoate <=> Phenol + CO2 (R01238, EC 4.1.1.61). Catalysed by flavin prenyltransferase: HKX69_14675.
Crotonoyl-CoA => (S)-3-Hydroxybutanoyl-CoA. (S)-3-Hydroxybutanoyl-CoA <=> Crotonoyl-CoA + H2O (R03026, EC 4.2.1.17). Catalysed by enoyl-CoA hydratase: HKX69_10420.
Benzamide => Benzoate. Benzamide + H2O <=> Benzoate + Ammonia (R05590, EC 3.5.1.4). Catalysed by amidase: HKX69_03400, HKX69_03675.

Name of this pathway: Aminobenzoate degradation - Streptomyces argyrophylli
KEGG pathway sarg00627
Class: Metabolism > Xenobiotics biodegradation and metabolism
